Organism: Oryza sativa ssp. japonica
Source: MapMan bin assignment (PLAZA 5.0)

Genes assigned to this bin (4):
LOC4334425, LOC4334427, LOC4342571, LOC9268807

MapMan bin: Amino acid metabolism > biosynthesis > shikimate family > tryptophan > tryptophan synthase heterodimer > subunit alpha
Identifier: 4.1.5.3.5.1
Parent bin: Amino acid metabolism > biosynthesis > shikimate family > tryptophan > tryptophan synthase heterodimer
